Arginine and proline metabolism - Laccaria bicolor
KEGG pathway lbc00330
Organism: Laccaria bicolor (Eukaryotes > Fungi > Basidiomycetes > Agaricomycetes)
Projected from a reference pathway through KEGG orthologs, so not all of it need apply to this organism.
Class: Metabolism > Amino acid metabolism

Proline metabolism (module M00972, complete in this genome)
1) L-Ornithine <=> L-Glutamate 5-semialdehyde. L-Ornithine + 2-Oxoglutarate <=> L-Glutamate 5-semialdehyde + L-Glutamate (R00667, EC 2.6.1.13). Catalysed by ornithine--oxo-acid transaminase: LACBIDRAFT_184382.
2) L-Glutamate 5-semialdehyde <=> (S)-1-Pyrroline-5-carboxylate. L-Glutamate 5-semialdehyde <=> (S)-1-Pyrroline-5-carboxylate + H2O (R03314). Non-enzymatic.
3) (S)-1-Pyrroline-5-carboxylate <=> L-Proline. L-Proline + NAD+ <=> (S)-1-Pyrroline-5-carboxylate + NADH + H+ (R01248, EC 1.5.1.2). Catalysed by pyrroline-5-carboxylate reductase: LACBIDRAFT_291005. Alternatively: L-Proline + NADP+ <=> (S)-1-Pyrroline-5-carboxylate + NADPH + H+ (R01251, EC 1.5.1.2). Catalysed by pyrroline-5-carboxylate reductase: LACBIDRAFT_291005.
4) L-Proline => (S)-1-Pyrroline-5-carboxylate. L-Proline + Quinone <=> (S)-1-Pyrroline-5-carboxylate + Hydroquinone (R01253, EC 1.5.5.2). Catalysed by proline dehydrogenase: LACBIDRAFT_327455.

Proline biosynthesis, glutamate => proline (module M00015, complete in this genome)
1) L-Glutamate => L-Glutamyl 5-phosphate. ATP + L-Glutamate <=> ADP + L-Glutamyl 5-phosphate (R00239, EC 2.7.2.11). Catalysed by glutamate 5-kinase: LACBIDRAFT_315670.
2) L-Glutamyl 5-phosphate => L-Glutamate 5-semialdehyde. L-Glutamate 5-semialdehyde + Orthophosphate + NADP+ <=> L-Glutamyl 5-phosphate + NADPH + H+ (R03313, EC 1.2.1.41). Catalysed by glutamate-5-semialdehyde dehydrogenase: LACBIDRAFT_230015.
3) L-Glutamate 5-semialdehyde <=> (S)-1-Pyrroline-5-carboxylate. L-Glutamate 5-semialdehyde <=> (S)-1-Pyrroline-5-carboxylate + H2O (R03314). Non-enzymatic.
4) (S)-1-Pyrroline-5-carboxylate <=> L-Proline. Reaction R01251 (LACBIDRAFT_291005), as in step 3 of module M00972.

Polyamine biosynthesis, arginine => ornithine => putrescine (module M00134, complete in this genome)
1) L-Arginine => L-Ornithine. L-Arginine + H2O <=> L-Ornithine + Urea (R00551, EC 3.5.3.1). Catalysed by arginase: LACBIDRAFT_176615.
2) L-Ornithine => Putrescine. L-Ornithine <=> Putrescine + CO2 (R00670, EC 4.1.1.17). Catalysed by ornithine decarboxylase: LACBIDRAFT_190490.

Further reactions
* S-Adenosyl-L-methionine => S-Adenosylmethioninamine. S-Adenosyl-L-methionine + H+ <=> S-Adenosylmethioninamine + CO2 (R00178, EC 4.1.1.50). Catalysed by S-adenosylmethionine decarboxylase: LACBIDRAFT_172677.
* S-Adenosylmethioninamine + Putrescine => Spermidine. S-Adenosylmethioninamine + Putrescine <=> 5'-Methylthioadenosine + Spermidine (R01920, EC 2.5.1.16). Catalysed by spermidine synthase / saccharopine dehydrogenase (NADP+, L-glutamate-forming): LACBIDRAFT_177008.
* N4-Acetylaminobutanal => 4-Acetamidobutanoate. N4-Acetylaminobutanal + NAD+ + H2O <=> 4-Acetamidobutanoate + NADH + H+ (R05050, EC 1.2.1.3). Catalysed by aldehyde dehydrogenase (NAD+): LACBIDRAFT_188764, LACBIDRAFT_189092, LACBIDRAFT_191009, LACBIDRAFT_256254, LACBIDRAFT_307566, LACBIDRAFT_392399; aldehyde dehydrogenase family 7 member A1: LACBIDRAFT_248281.
* L-Glutamate 5-semialdehyde => L-Glutamate. L-Glutamate 5-semialdehyde + NADP+ + H2O <=> L-Glutamate + NADPH + H+ (R13148, EC 1.2.1.88). Catalysed by 1-pyrroline-5-carboxylate dehydrogenase: LACBIDRAFT_188701.
* 4-Guanidinobutanamide => 4-Guanidinobutanoate. 4-Guanidinobutanamide + H2O <=> 4-Guanidinobutanoate + Ammonia (R03180, EC 3.5.1.4). Catalysed by amidase: LACBIDRAFT_252664.
* 4-Aminobutyraldehyde => 4-Aminobutanoate. 4-Aminobutyraldehyde + NADP+ + H2O <=> 4-Aminobutanoate + NADPH + H+ (R01986, EC 1.2.1.3). Catalysed by aldehyde dehydrogenase (NAD+): LACBIDRAFT_188764, LACBIDRAFT_189092, LACBIDRAFT_191009, LACBIDRAFT_256254, LACBIDRAFT_307566, LACBIDRAFT_392399; aldehyde dehydrogenase family 7 member A1: LACBIDRAFT_248281.
* 4-Aminobutyraldehyde => 4-Aminobutanoate. 4-Aminobutyraldehyde + NAD+ + H2O <=> 4-Aminobutanoate + NADH + H+ (R02549, EC 1.2.1.3). Catalysed by aldehyde dehydrogenase (NAD+): LACBIDRAFT_188764, LACBIDRAFT_189092, LACBIDRAFT_191009, LACBIDRAFT_256254, LACBIDRAFT_307566, LACBIDRAFT_392399; aldehyde dehydrogenase family 7 member A1: LACBIDRAFT_248281.
* Spermidine => 4-Aminobutyraldehyde. Spermidine + Oxygen + H2O <=> 1,3-Diaminopropane + 4-Aminobutyraldehyde + Hydrogen peroxide (R01914, EC 1.5.3.14). Catalysed by polyamine oxidase: LACBIDRAFT_248869.
* Spermine => Spermidine. Spermine + Oxygen + H2O <=> Spermidine + 3-Aminopropanal + Hydrogen peroxide (R09076, EC 1.5.3.16). Catalysed by polyamine oxidase: LACBIDRAFT_248869.
* Creatinine => N-Methylhydantoin. Creatinine + H2O <=> N-Methylhydantoin + Ammonia (R02922, EC 3.5.4.21). Catalysed by cytosine/creatinine deaminase: LACBIDRAFT_256270.
* L-Glutamate 5-semialdehyde => L-Glutamate. L-Glutamate 5-semialdehyde + NAD+ + H2O <=> L-Glutamate + NADH + H+ (R00245, EC 1.2.1.88). Catalysed by 1-pyrroline-5-carboxylate dehydrogenase: LACBIDRAFT_188701.
* (S)-1-Pyrroline-5-carboxylate => L-Glutamate. (S)-1-Pyrroline-5-carboxylate + NAD+ + 2 H2O <=> L-Glutamate + NADH + H+ (R00707, EC 1.2.1.88). Catalysed by 1-pyrroline-5-carboxylate dehydrogenase: LACBIDRAFT_188701.
* L-1-Pyrroline-3-hydroxy-5-carboxylate => Hydroxyproline. Hydroxyproline + NAD+ <=> L-1-Pyrroline-3-hydroxy-5-carboxylate + NADH + H+ (R03291, EC 1.5.1.2). Catalysed by pyrroline-5-carboxylate reductase: LACBIDRAFT_291005.
* L-1-Pyrroline-3-hydroxy-5-carboxylate => Hydroxyproline. Hydroxyproline + NADP+ <=> L-1-Pyrroline-3-hydroxy-5-carboxylate + NADPH + H+ (R03293, EC 1.5.1.2). Catalysed by pyrroline-5-carboxylate reductase: LACBIDRAFT_291005.
* L-4-Hydroxyglutamate semialdehyde => L-erythro-4-Hydroxyglutamate. L-erythro-4-Hydroxyglutamate + NADH + H+ <=> L-4-Hydroxyglutamate semialdehyde + NAD+ + H2O (R05051, EC 1.2.1.88). Catalysed by 1-pyrroline-5-carboxylate dehydrogenase: LACBIDRAFT_188701.
* L-erythro-4-Hydroxyglutamate => (4R)-4-Hydroxy-2-oxoglutarate. L-erythro-4-Hydroxyglutamate + 2-Oxoglutarate <=> (4R)-4-Hydroxy-2-oxoglutarate + L-Glutamate (R05052, EC 2.6.1.1). Catalysed by aspartate aminotransferase, cytoplasmic: LACBIDRAFT_244612; aspartate aminotransferase, mitochondrial: LACBIDRAFT_181058.
* (4R)-4-Hydroxy-2-oxoglutarate => Glyoxylate + Pyruvate. (4R)-4-Hydroxy-2-oxoglutarate <=> Pyruvate + Glyoxylate (R00471, EC 4.1.3.16). Catalysed by 4-hydroxy-2-oxoglutarate aldolase: LACBIDRAFT_189233.
* L-1-Pyrroline-3-hydroxy-5-carboxylate => L-erythro-4-Hydroxyglutamate. L-1-Pyrroline-3-hydroxy-5-carboxylate + NAD+ + 2 H2O <=> L-erythro-4-Hydroxyglutamate + NADH + H+ (R04444, EC 1.2.1.88). Catalysed by 1-pyrroline-5-carboxylate dehydrogenase: LACBIDRAFT_188701.
* L-1-Pyrroline-3-hydroxy-5-carboxylate => L-erythro-4-Hydroxyglutamate. L-1-Pyrroline-3-hydroxy-5-carboxylate + NADP+ + 2 H2O <=> L-erythro-4-Hydroxyglutamate + NADPH + H+ (R04445, EC 1.2.1.88). Catalysed by 1-pyrroline-5-carboxylate dehydrogenase: LACBIDRAFT_188701.
* Peptide => L-Proline. Peptide + H2O <=> L-Proline + Peptide (R00135, EC 3.4.11.5). Catalysed by proline iminopeptidase: LACBIDRAFT_184269; cytosol aminopeptidase: LACBIDRAFT_186220.

Other genes on the map
* LACBIDRAFT_305021: agmatinase [K25365; EC 3.5.3.7, 3.5.3.10]

Modules complete in this genome
* Polyamine biosynthesis, arginine => ornithine => putrescine (M00134)
* Proline biosynthesis, glutamate => proline (M00015)
* Proline degradation, proline => glutamate (M00970)
* Proline metabolism (M00972)
